A KEGG organism pathway
Organism: Sporomusa silvacetica (Prokaryotes > Bacteria > other Bacillota > Sporomusa)
The steps and any description are KEGG's general ones. This genome's genes are matched to them by orthology.
Only part of this genome's gene assignments is listed here.

Reaction sequence 1 (genes listed for only part of it):
(1) Phosphatidate => CDP-diacylglycerol. CTP + Phosphatidate <=> Diphosphate + CDP-diacylglycerol (R01799, EC 2.7.7.41). Catalysed by phosphatidate cytidylyltransferase: cdsA (SPSIL_023420).
(2) CDP-diacylglycerol => Phosphatidylserine. Reaction R01800.
(3) Phosphatidylserine => Phosphatidylethanolamine. Phosphatidylserine <=> Phosphatidylethanolamine + CO2 (R02055, EC 4.1.1.65). Catalysed by phosphatidylserine decarboxylase: psd (SPSIL_025670).

Further reactions:
- 1,2-Diacyl-sn-glycerol => Phosphatidate. ATP + 1,2-Diacyl-sn-glycerol <=> ADP + Phosphatidate (R02240, EC 2.7.1.107). Catalysed by diacylglycerol kinase (ATP): dgkA (SPSIL_026620).
- sn-Glycero-3-phosphocholine => sn-Glycerol 3-phosphate + Choline. sn-Glycero-3-phosphocholine + H2O <=> Choline + sn-Glycerol 3-phosphate (R01030, EC 3.1.4.46). Catalysed by glycerophosphoryl diester phosphodiesterase: glpQ (SPSIL_015790).
- sn-Glycerol 3-phosphate <=> Glycerone phosphate. sn-Glycerol 3-phosphate + NAD+ <=> Glycerone phosphate + NADH + H+ (R00842, EC 1.1.1.94). Catalysed by glycerol-3-phosphate dehydrogenase (NAD(P)+): gpsA (SPSIL_028840).
- sn-Glycerol 3-phosphate <=> Glycerone phosphate. sn-Glycerol 3-phosphate + NADP+ <=> Glycerone phosphate + NADPH + H+ (R00844, EC 1.1.1.94). Catalysed by glycerol-3-phosphate dehydrogenase (NAD(P)+): gpsA.
- sn-Glycerol 3-phosphate <=> Glycerone phosphate. sn-Glycerol 3-phosphate + FAD <=> Glycerone phosphate + FADH2 (R00848, EC 1.1.5.3). Catalysed by glycerol-3-phosphate dehydrogenase: glpA_1 (SPSIL_039750), glpA_2 (SPSIL_041670), lhgD (SPSIL_048000); glycerol-3-phosphate dehydrogenase subunit B: glpB_1 (SPSIL_039710), glpB_2 (SPSIL_041660).
- sn-Glycerol 3-phosphate => 1-Acyl-sn-glycerol 3-phosphate. Acyl phosphate + sn-Glycerol 3-phosphate <=> 1-Acyl-sn-glycerol 3-phosphate + Orthophosphate (R12241, EC 2.3.1.275). Catalysed by acyl phosphate:glycerol-3-phosphate acyltransferase: plsY (SPSIL_028830).
- sn-Glycero-3-phosphoethanolamine => Ethanolamine + sn-Glycerol 3-phosphate. sn-Glycero-3-phosphoethanolamine + H2O <=> Ethanolamine + sn-Glycerol 3-phosphate (R01470, EC 3.1.4.46). Catalysed by glycerophosphoryl diester phosphodiesterase: glpQ.

The pathway described above: Glycerophospholipid metabolism - Sporomusa silvacetica
KEGG pathway ssid00564
Class: Metabolism > Lipid metabolism

Modules complete in this genome:
- Phosphatidylethanolamine (PE) biosynthesis, PA => PS => PE (M00093)
